EMBL GEMs Winogradskyella psychrotolerans RS 3: genome-scale metabolic model of Winogradskyella psychrotolerans RS 3
Built automatically with CarveMe from the RefSeq genome (Machado et al. 2018, PMID 30192979).

The model has 1370 reactions, 1021 metabolites and 556 genes. Metabolites by compartment: cytosol 752, periplasm 150, extracellular space 119.
The model file names no subsystems; reactions are grouped by the subsystem or pathway that their identifiers have in BiGG, VMH, KEGG or MetaCyc, so a group may be only a fragment of its pathway.

Subsystems (reactions, genes):
- Exchange and demand reactions: 117, 0
- Cell Envelope Biosynthesis: 110, 35
- Cofactor and Prosthetic Group Biosynthesis: 96, 76
- Glycerophospholipid metabolism: 90, 10
- Nucleotide Salvage Pathway: 88, 43
- Alternate Carbon Metabolism: 84, 56
- Transport, Inner Membrane: 80, 21
- Transport, Outer Membrane Porin: 58, 3
- Transport: 53, 23
- Membrane Lipid Metabolism: 43, 21
- Murein Recycling: 26, 14
- Transport, extracellular: 26, 16
- Inorganic Ion Transport and Metabolism: 26, 15
- Arginine and proline metabolism: 25, 22
- Purine and Pyrimidine Biosynthesis: 22, 19
- Reactions with no subsystem: 21, 16
- Methionine Metabolism: 20, 17
- Tyrosine, Tryptophan, and Phenylalanine Metabolism: 20, 18
- Glycolysis / Gluconeogenesis: 20, 21
- Valine, leucine, and isoleucine metabolism: 19, 18
- Transport, Outer Membrane: 15, 8
- Histidine metabolism: 14, 12
- Cysteine Metabolism: 13, 22
- Threonine and Lysine Metabolism: 13, 15
- Amino acids and related molecules: 11, 6
- Lipopolysaccharide Biosynthesis / Recycling: 11, 9
- Oxidative Phosphorylation: 10, 13
- Pentose phosphate pathway: 10, 9
- Murein Biosynthesis: 9, 5
- Pyruvate metabolism: 8, 6
- Glycine and Serine Metabolism: 8, 9
- 4 hydroxyphenylacetate catabolism: 7, 2
- Aromatic Compound degradation: 7, 2
- Lipids: 7, 7
- Citric Acid Cycle: 7, 7
- Carbohydrates and related molecules: 7, 3
- Folate Metabolism: 7, 5
- Glutamate metabolism: 7, 9
- Nitrogen metabolism: 6, 3
- Lysine metabolism: 6, 7
- NAD Metabolism: 6, 7
- Tyrosine metabolism: 5, 4
- Aromatic Compounds Degradation, B Ketoadipate pathway: 5, 1
- Alanine and Aspartate Metabolism: 5, 10
- Valine, leucine and isoleucine degradation: 5, 2
- Anaplerotic Reactions: 5, 6
- Nucleotides and nucleic acids: 4, 3
- Lysine biosynthesis: 4, 3
- Nucleotide Metabolism: 4, 4
- Amino Acid Metabolism: 4, 3
- Methylglyoxal Metabolism: 4, 4
- Pyrimidine metabolism: 4, 3
- Vitamins and Cofactor Biosynthesis: 3, 2
- Sulfur metabolism: 3, 1
- Folate biosynthesis: 3, 2
- Sterol Biosynthesis: 3, 1
- Central Metabolism: 3, 4
- Fatty Acid Degradation: 2, 3
- Propanoate metabolism: 2, 3
- Nucleotides: 2, 3
- Glycerolipid metabolism: 2, 4
- cyanophycin metabolism: 2, 2
- Membrane bioenergetics: 2, 1
- Riboflavin metabolism: 2, 2
- Polyprenyl Metabolism: 2, 1
- Fatty Acid Metabolism: 2, 0
- Glucan Metabolism: 2, 1
- Glyoxylate and dicarboxylate metabolism: 2, 2
- Glycine, serine, alanine, and threonine metabolism: 2, 1
- Starch and sucrose metabolism: 2, 2
- Biomass and maintenance functions: 2, 3
- TCA cycle: 2, 3
- Gluconeogenesis: 2, 0
- Respiration: 2, 2
- Cofactor Metabolism: 2, 1
- Benzoate degradation: 1, 1
- Urea cycle and metabolism of amino groups: 1, 1
- Aminosugars metabolism: 1, 0
- Coenzymes and prosthetic groups: 1, 1
- IMP Biosynthesis: 1, 2
- Phenylalanine, tyrosine and tryptophan biosynthesis: 1, 2
- Transport, ABC system: 1, 0
- Alternate Carbon and Nitrogen source, Amines and Polyamines Metabolism: 1, 1
- Purine metabolism: 1, 1
- Other Amino Acid Metabolism: 1, 1
- UTP/CTP de novo Synthesis: 1, 1
- Phenylacetyl-CoA pathway: 1, 3
- Tetrahydrobiopterin: 1, 1
- Fatty acid activation: 1, 0
- Glycine, serine and threonine metabolism: 1, 0
- One carbon pool by folate: 1, 2
- Glyoxylate Metabolism: 1, 1
- Calvin cycle/Pentose phosphate pathway: 1, 0
- Glutathione metabolism: 1, 1
- Butanoate metabolism: 1, 2
- Terpenoid backbone biosynthesis: 1, 1
- Fatty acid synthesis: 1, 2
- Fatty acid elongation: 1, 2
- Respiratory chain: 1, 1
- Laminarine Metabolism: 1, 1
- Fructose and mannose metabolism: 1, 1
- Nicotinate and nicotinamide metabolism: 1, 1
- Other: 1, 0
- Nitrite metabolism: 1, 1
- Phenylalanine metabolism: 1, 0
- Homogentisate Pathway: 1, 0
- Redox Metabolism: 1, 1
- Alanine, aspartate and glutamate metabolism: 1, 0
- SUCC transport: 1, 1
- Lipopolysaccharide biosynthesis: 1, 1
- Cofactor and Prosthetic Group Metabolism: 1, 3
- Aminosugar metabolism: 1, 1

Biomass reaction Biomass reaction: 0.000215957 10-Formyltetrahydrofolate + 0.497466 L-Alanine + 0.000215957 S-Adenosyl-L-methionine + 0.286451 L-Arginine + 0.233442 L-Asparagine + 0.233442 L-Aspartate + 52.4155 ATP + 0.00504062 Calcium + 0.00504062 Chloride + 0.000557809 Coenzyme A + 9.68419e-05 Co2+ + 0.129292 CTP + 0.000686609 Cu2+ + 0.0886878 L-Cysteine + 0.0253397 DATP + 0.0261638 DCTP + 0.0261638 DGTP + 0.0253397 DTTP + 0.000215957 Flavin adenine dinucleotide oxidized + 0.00650293 Fe2+ + 0.00756142 Fe3+ + 0.254849 L-Glutamine + 0.254849 L-Glutamate + 0.59329 Glycine + 0.208303 GTP + 47.0666 H2O + 0.0917461 L-Histidine + 0.281354 L-Isoleucine + 0.189029 Potassium + 0.436303 L-Leucine + 0.332324 L-Lysine + 0.148832 L-Methionine + 0.00840103 Magnesium + 0.000215957 5,10-Methylenetetrahydrofolate + 0.000669178 Mn2+ + 9.68419e-05 Menaquinol 8 + 0.00177318 Nicotinamide adenine dinucleotide + 0.000432883 Nicotinamide adenine dinucleotide phosphate + 0.179414 L-Phenylalanine + 0.214074 L-Proline + 0.000215957 Pyridoxal 5'-phosphate + 0.000215957 Riboflavin + 0.208977 L-Serine + 0.004201 Sulfate + 0.000215957 5,6,7,8-Tetrahydrofolate + 0.000215957 Thiamine diphosphate + 0.245675 L-Threonine + 0.0550478 L-Tryptophan + 0.133541 L-Tyrosine + 0.0968419 Undecaprenyl-diphospho-N-acetylmuramoyl-(N-acetylglucosamine)-L-ala-D-glu-meso-2,6-diaminopimeloyl-D-ala-D-ala + 0.139553 UTP + 0.409798 L-Valine + 0.000330231 Zinc => 52.2462 ADP + 52.2462 H+ + 52.242 Phosphate + 0.749462 Diphosphate